MapMan bin: Protein homeostasis > ubiquitin-proteasome system > ubiquitin-fold protein conjugation > Cullin-based ubiquitylation complexes > CUL3-BTB E3 ubiquitin ligase complexes > BTB/POZ substrate adaptor activities > substrate adaptor (NCL/NCH)
Species: Sequoiadendron giganteum
Database: MapMan bin assignment (PLAZA 5.0)
Identifier: 19.2.2.8.2.2.9
Parent bin: Protein homeostasis > ubiquitin-proteasome system > ubiquitin-fold protein conjugation > Cullin-based ubiquitylation complexes > CUL3-BTB E3 ubiquitin ligase complexes > BTB/POZ substrate adaptor activities

Genes assigned to this bin (3):
- SEGI_28784
- SEGI_29196
- SEGI_37591
